One subsystem of Path2Models BMID000000141866, a genome-scale metabolic model of Pyrobaculum sp. 1860: 1 reaction and 2 genes.
The model assigns no subsystems; reactions are grouped by the KEGG pathway of their KEGG reaction, so a group may be only a fragment of its pathway. Arrows are two-way because the pipeline did not curate directions.

reaction | equation | compartment | EC | gene rule | PMID
sedoheptulose-7-phosphate:D-glyceraldehyde-3-phosphate glycolaldehydetransferase | sedoheptulose 7-phosphate(2-) + 1-deoxy-1-imino-D-erythrose 4-phosphate <-> 3-amino-3-deoxy-D-fructose 6-phosphate + D-ribose 5-phosphate | intracellular | 2.2.1.-, 2.2.1.1 | P186_RS00850 [P186_0185] or P186_RS00855 [P186_0186] | -

Subsystem: Biosynthesis of ansamycins